Pathway: Terpenoid backbone biosynthesis - Methylovirgula sp. HY1
KEGG pathway mehy00900
Organism: Methylovirgula sp. HY1 (Prokaryotes > Bacteria > Alphaproteobacteria > Methylovirgula)
Derived from the reference map by orthology, which does not show that the pathway is active here.
Only part of this genome's gene assignments is listed here.
Class: Metabolism > Metabolism of terpenoids and polyketides

Terpenoids, also known as isoprenoids, are a large class of natural products consisting of isoprene (C5) units. There are two biosynthetic pathways, the mevalonate pathway and the non-mevalonate pathway or the MEP/DOXP pathway, for the terpenoid building blocks: isopentenyl diphosphate (IPP) and dimethylallyl diphosphate (DMAPP). The action of prenyltransferases then generates higher-order building blocks: geranyl diphosphate (GPP), farsenyl diphosphate (FPP), and geranylgeranyl diphosphate (GGPP), which are the precursors of monoterpenoids (C10), sesquiterpenoids (C15), and diterpenoids (C20), respectively. Condensation of these building blocks gives rise to the precursors of sterols (C30) and carotenoids (C40). The MEP/DOXP pathway is absent in higher animals and fungi, but in green plants the MEP/DOXP and mevalonate pathways co-exist in separate cellular compartments. The MEP/DOXP pathway, operating in the plastids, is responsible for the formation of essential oil monoterpenes and linalyl acetate, some sesquiterpenes, diterpenes, and carotenoids and phytol. The mevalonate pathway, operating in the cytosol, gives rise to triterpenes, sterols, and most sesquiterpenes.

C5 isoprenoid biosynthesis, non-mevalonate pathway (module M00096, partly present)
Step 1: D-Glyceraldehyde 3-phosphate + Pyruvate <=> 1-Deoxy-D-xylulose 5-phosphate. Reaction R05636.
Step 2: 1-Deoxy-D-xylulose 5-phosphate => 2-C-Methyl-D-erythritol 4-phosphate. 2-C-Methyl-D-erythritol 4-phosphate + NADP+ <=> 1-Deoxy-D-xylulose 5-phosphate + NADPH + H+ (R05688, EC 1.1.1.267). Catalysed by 1-deoxy-D-xylulose-5-phosphate reductoisomerase: dxr (MHY1_00447).
Step 3: 2-C-Methyl-D-erythritol 4-phosphate => 4-(Cytidine 5'-diphospho)-2-C-methyl-D-erythritol. 2-C-Methyl-D-erythritol 4-phosphate + CTP <=> 4-(Cytidine 5'-diphospho)-2-C-methyl-D-erythritol + Diphosphate (R05633, EC 2.7.7.60). Catalysed by 2-C-methyl-D-erythritol 4-phosphate cytidylyltransferase / 2-C-methyl-D-erythritol 2,4-cyclodiphosphate synthase: ispDF (MHY1_00813).
Step 4: 4-(Cytidine 5'-diphospho)-2-C-methyl-D-erythritol => 2-Phospho-4-(cytidine 5'-diphospho)-2-C-methyl-D-erythritol. Reaction R05634.
Step 5: 2-Phospho-4-(cytidine 5'-diphospho)-2-C-methyl-D-erythritol => 2-C-Methyl-D-erythritol 2,4-cyclodiphosphate. 2-Phospho-4-(cytidine 5'-diphospho)-2-C-methyl-D-erythritol <=> 2-C-Methyl-D-erythritol 2,4-cyclodiphosphate + CMP (R05637, EC 4.6.1.12). Catalysed by 2-C-methyl-D-erythritol 4-phosphate cytidylyltransferase / 2-C-methyl-D-erythritol 2,4-cyclodiphosphate synthase: ispDF.
Step 6: 2-C-Methyl-D-erythritol 2,4-cyclodiphosphate => 1-Hydroxy-2-methyl-2-butenyl 4-diphosphate. 2-C-Methyl-D-erythritol 2,4-cyclodiphosphate + 2 Reduced ferredoxin <=> 1-Hydroxy-2-methyl-2-butenyl 4-diphosphate + H2O + 2 Oxidized ferredoxin (R08689, EC 1.17.7.1). Catalysed by (E)-4-hydroxy-3-methylbut-2-enyl-diphosphate synthase: ispG (MHY1_01642). Alternatively: 1-Hydroxy-2-methyl-2-butenyl 4-diphosphate + H2O + Oxidized flavodoxin <=> 2-C-Methyl-D-erythritol 2,4-cyclodiphosphate + Reduced flavodoxin (R10859, EC 1.17.7.3). Catalysed by (E)-4-hydroxy-3-methylbut-2-enyl-diphosphate synthase: ispG.
Step 7: 1-Hydroxy-2-methyl-2-butenyl 4-diphosphate => Isopentenyl diphosphate. Reaction R05884.
Step 8: Isopentenyl diphosphate <=> Dimethylallyl diphosphate. Reaction R01123.

C10-C20 isoprenoid biosynthesis, bacteria (module M00364, partly present)
Step 1: Dimethylallyl diphosphate + Isopentenyl diphosphate => Geranyl diphosphate. Dimethylallyl diphosphate + Isopentenyl diphosphate <=> Diphosphate + Geranyl diphosphate (R01658, EC 2.5.1.1). Catalysed by farnesyl diphosphate synthase: MHY1_01646.
Step 2: Geranyl diphosphate + Isopentenyl diphosphate => trans,trans-Farnesyl diphosphate. Geranyl diphosphate + Isopentenyl diphosphate <=> Diphosphate + trans,trans-Farnesyl diphosphate (R02003, EC 2.5.1.10). Catalysed by farnesyl diphosphate synthase: MHY1_01646.
Step 3: trans,trans-Farnesyl diphosphate + Isopentenyl diphosphate => Geranylgeranyl diphosphate. Reaction R02061.

Further reactions
Acetyl-CoA <=> Acetoacetyl-CoA. 2 Acetyl-CoA <=> CoA + Acetoacetyl-CoA (R00238, EC 2.3.1.9). Catalysed by acetyl-CoA C-acetyltransferase: phaA (MHY1_01650).
trans-Anhydromevalonate 5-phosphate => Isopentenyl phosphate. trans-Anhydromevalonate 5-phosphate <=> Isopentenyl phosphate + CO2 (R12895, EC 4.1.1.126). Catalysed by flavin prenyltransferase: ubiX (MHY1_01117).
trans,trans-Farnesyl diphosphate => di-trans,poly-cis-Undecaprenyl diphosphate. trans,trans-Farnesyl diphosphate + 8 Isopentenyl diphosphate <=> di-trans,poly-cis-Undecaprenyl diphosphate + 8 Diphosphate (R06447, EC 2.5.1.31). Catalysed by undecaprenyl diphosphate synthase: uppS (MHY1_00445).
trans,trans-Farnesyl diphosphate => all-trans-Octaprenyl diphosphate. trans,trans-Farnesyl diphosphate + 5 Isopentenyl diphosphate <=> all-trans-Octaprenyl diphosphate + 5 Diphosphate (R09248, EC 2.5.1.90). Catalysed by octaprenyl-diphosphate synthase: ispB (MHY1_00228).
S-Farnesyl protein => Protein C-terminal S-farnesyl-L-cysteine. S-Farnesyl protein + H2O <=> Protein C-terminal S-farnesyl-L-cysteine + Peptide (R09845, EC 3.4.24.84). Catalysed by STE24 endopeptidase: htpX_1 (MHY1_01751).
